Galactose metabolism in Citrobacter amalonaticus FDAARGOS 166
Subsystem of AGORA2 Citrobacter amalonaticus FDAARGOS 166, a genome-scale metabolic model of Citrobacter amalonaticus FDAARGOS 166, version 2.01. It holds 10 reactions and 13 genes.

1. galactonate dehydratase (GALCTND), EC 4.2.1.6
   D-Galactonate => 2-Dehydro-3-deoxy-D-galactonate + H2O  (cytosol)
   Genes: Citrobacter_amalonaticus_FDAARGOS_166__.RAST.CDS.1746

2. 2-dehydro-3-deoxygalactonokinase (DDGALK), EC 2.7.1.58
   2-Dehydro-3-deoxy-D-galactonate + ATP => 2-Dehydro-3-deoxy-D-galactonate 6-phosphate + ADP + H+  (cytosol)
   Genes: Citrobacter_amalonaticus_FDAARGOS_166__.RAST.CDS.1744 or Citrobacter_amalonaticus_FDAARGOS_166__.RAST.CDS.2647

3. 2-dehydro-3-deoxy-6-phosphogalactonate aldolase (DDPGALA), EC 4.1.2.21
   2-Dehydro-3-deoxy-D-galactonate 6-phosphate <=> Glyceraldehyde 3-phosphate + Pyruvate  (cytosol)
   Genes: Citrobacter_amalonaticus_FDAARGOS_166__.RAST.CDS.2646 or Citrobacter_amalonaticus_FDAARGOS_166__.RAST.CDS.1745

4. Tagatose-bisphosphate aldolase (TGBPA), EC 4.1.2.40
   D-Tagatose 1,6-biphosphate <=> Dihydroxyacetone phosphate + Glyceraldehyde 3-phosphate  (cytosol)
   Genes: Citrobacter_amalonaticus_FDAARGOS_166__.RAST.CDS.2333 or Citrobacter_amalonaticus_FDAARGOS_166__.RAST.CDS.1557

5. b-galactosidase (LACZ), EC 3.2.1.23
   H2O + Lactose => D-Galactose + D-glucose  (cytosol)
   Genes: Citrobacter_amalonaticus_FDAARGOS_166__.RAST.CDS.2875

6. Galactokinase (GALK), EC 2.7.1.6
   ATP + D-Galactose => ADP + D-galactopyranose 1-phosphate + H+  (cytosol)
   Genes: Citrobacter_amalonaticus_FDAARGOS_166__.RAST.CDS.3292

7. Galactose-1-Phosphate Uridylyltransferase (GALT), EC 2.7.7.10, 2.7.7.64
   D-galactopyranose 1-phosphate + H+ + UTP <=> Diphosphate + UDP-D-galactose(2-)  (cytosol)
   Genes: Citrobacter_amalonaticus_FDAARGOS_166__.RAST.CDS.3293

8. UDPglucose 4-Epimerase (UDPG4E), EC 5.1.3.2
   UDPglucose <=> UDP-D-galactose(2-)  (cytosol)
   Genes: Citrobacter_amalonaticus_FDAARGOS_166__.RAST.CDS.3294

9. UDPglucose-Hexose-1-Phosphate Uridylyltransferase (UGLT), EC 2.7.7.12
   D-galactopyranose 1-phosphate + UDPglucose <=> D-Glucose 1-phosphate + UDP-D-galactose(2-)  (cytosol)

10. UTP-Glucose-1-Phosphate Uridylyltransferase (GALU), EC 2.7.7.9
   D-Glucose 1-phosphate + H+ + UTP <=> Diphosphate + UDPglucose  (cytosol)
   Genes: Citrobacter_amalonaticus_FDAARGOS_166__.RAST.CDS.4303 or Citrobacter_amalonaticus_FDAARGOS_166__.RAST.CDS.4727

Genes: Citrobacter_amalonaticus_FDAARGOS_166__.RAST.CDS.1744, Citrobacter_amalonaticus_FDAARGOS_166__.RAST.CDS.2647, Citrobacter_amalonaticus_FDAARGOS_166__.RAST.CDS.2646, Citrobacter_amalonaticus_FDAARGOS_166__.RAST.CDS.1745, Citrobacter_amalonaticus_FDAARGOS_166__.RAST.CDS.1746, Citrobacter_amalonaticus_FDAARGOS_166__.RAST.CDS.3292, Citrobacter_amalonaticus_FDAARGOS_166__.RAST.CDS.3293, Citrobacter_amalonaticus_FDAARGOS_166__.RAST.CDS.4303, Citrobacter_amalonaticus_FDAARGOS_166__.RAST.CDS.4727, Citrobacter_amalonaticus_FDAARGOS_166__.RAST.CDS.2875, Citrobacter_amalonaticus_FDAARGOS_166__.RAST.CDS.2333, Citrobacter_amalonaticus_FDAARGOS_166__.RAST.CDS.1557, Citrobacter_amalonaticus_FDAARGOS_166__.RAST.CDS.3294